Propanoyl-CoA Degradation (SMP0474735)

Organism: Escherichia coli (strain 55989 / EAEC)
Category: Metabolite Pathway / Metabolic
Propagated by homology from SMP0002069

Description:
The degradation of propanoyl-CoA starts with propanoyl-CoA undergoing a decarboxylase reaction by reacting with hydrogen carbonate and ATP resulting in the release of a phosphate, an ADP, a hydrogen ion and an S-methylmalonyl-CoA. This compound in turn reacts through an epimerase reaction resulting in the release of a R-methylmalonyl-CoA. This compound in turn can undergo a reversible reaction through a methylmalonyl-CoA mutase resulting in the release of a succinyl-CoA. This compound can be converted back to R-methylmalonyl-CoA through a methylmalonyl-CoA mutase. Methylmalonyl-CoA can then be converted into propanoyl-CoA through a methylmalonyl CoA decarboxylase . This compound in turn reacts with a succinate through a propionyl-CoA succinate CoA transferase resulting in the release of a propanoate and a succinyl-CoA.

Proteins:
Carnitinyl-CoA dehydratase; Alpha-2-macroglobulin

Genes in the diagram:
caiD, yfhM

Compounds and other labels in the diagram:
Adenosine diphosphate; Adenosine triphosphate; Adenosylcobalamin; Carbon dioxide; Hydrogen carbonate; Hydrogen Ion; Phosphate; Propionic acid; Propionyl-CoA; R-Methylmalonyl-CoA; S-Methylmalonyl-CoA; Succinic acid; Succinyl-CoA